AGORA2 Ralstonia pickettii 52: genome-scale metabolic model of Ralstonia pickettii 52 (version 2.01)
AGORA2 reconstructs the metabolism of human-associated microbes: drafts from KBase/ModelSEED refined with the DEMETER pipeline (Heinken et al. 2023, PMID 36658342).

The model has 1590 reactions, 1377 metabolites and 870 genes. Metabolites by compartment: cytosol 1095, extracellular space 141, periplasm 141.

Subsystems (reactions, genes):
- Transport, periplasmatic: 294, 0
- Glycerophospholipid metabolism: 181, 24
- Fatty acid synthesis: 157, 43
- Exchange/demand reaction: 151, 107
- Nucleotide interconversion: 50, 35
- Cell wall biosynthesis: 33, 19
- Valine, leucine, and isoleucine metabolism: 32, 45
- Lipopolysaccharide biosynthesis: 30, 19
- Glycolysis/gluconeogenesis: 28, 37
- Arginine and proline metabolism: 26, 39
- Glycine, serine, alanine, and threonine metabolism: 24, 32
- Reactions with no subsystem: 23, 21
- Ubiquinone and other terpenoid-quinone biosynthesis: 22, 9
- Folate metabolism: 22, 18
- Pentose phosphate pathway: 21, 20
- Citric acid cycle: 20, 22
- Glyoxylate and dicarboxylate metabolism: 20, 25
- Peptide metabolism: 18, 4
- Terpenoid backbone biosynthesis: 18, 10
- Methionine and cysteine metabolism: 17, 21
- Vitamin B12 metabolism: 17, 10
- Phenylalanine metabolism: 17, 26
- Pentose and glucuronate interconversions: 16, 10
- NAD metabolism: 16, 13
- Histidine metabolism: 16, 27
- Pyruvate metabolism: 14, 28
- Starch and sucrose metabolism: 14, 8
- Butanoate metabolism: 13, 23
- Benzoate degradation: 12, 16
- Tryptophan metabolism: 12, 18
- Vitamin B2 metabolism: 12, 11
- Tyrosine metabolism: 11, 32
- Purine catabolism: 11, 13
- Lysine metabolism: 11, 7
- Glutamate metabolism: 11, 11
- Purine synthesis: 11, 10
- Vitamin B6 metabolism: 10, 8
- CoA synthesis: 10, 13
- Alanine and aspartate metabolism: 10, 25
- Fatty acid oxidation: 9, 14
- Thiamine metabolism: 9, 10
- Pyrimidine synthesis: 9, 16
- Heme synthesis: 9, 8
- Glutathione metabolism: 8, 11
- Propanoate metabolism: 8, 22
- Urea cycle: 8, 11
- Aminosugar metabolism: 8, 10
- Galactose metabolism: 8, 8
- Ascorbate and aldarate metabolism: 7, 7
- Sulfur metabolism: 7, 12
- Pyrimidine catabolism: 7, 5
- Nitrogen metabolism: 6, 3
- Beta-alanine metabolism: 5, 8
- Biotin metabolism: 5, 7
- Fructose and mannose metabolism: 5, 7
- Unassigned: 5, 7
- Nucleotide salvage pathway: 4, 5
- Cholesterol metabolism: 4, 3
- Others: 3, 6
- Inositol phosphate metabolism: 3, 1
- ROS detoxification: 3, 6
- Aminobenzoate degradation: 2, 3
- Nucleotide sugar metabolism: 2, 1
- tRNA Charging: 2, 2
- Tetrahydrobiopterin metabolism: 2, 3
- Miscellaneous: 2, 3
- Drug metabolism: 2, 0
- Carbon fixation pathways in prokaryotes: 1, 12
- Methane metabolism: 1, 0
- Transport, extracellular: 1, 0
- Biosynthesis of siderophore group nonribosomal peptides: 1, 2
- Aminophosphonate metabolism: 1, 1
- Oxidative phosphorylation: 1, 1
- Naphthalene degradation: 1, 1